EMBL GEMs Paracoccus alkenifer DSM 11593, a genome-scale metabolic model of Paracoccus alkenifer DSM 11593: subsystems with one or two reactions
The model file names no subsystems; reactions are grouped by the subsystem or pathway that their identifiers have in BiGG, VMH, KEGG or MetaCyc, so a group may be only a fragment of its pathway.

- Coenzyme A + 3-Oxoadipyl-CoA => Acetyl-CoA + Succinyl-CoA in the cytosol. 3-oxoadipyl-CoA thiolase (EC 2.3.1.174), encoded by WP_090848118.1.
Subsystem: Benzoate degradation

- 4-Aminobutanal + H2O + Nicotinamide adenine dinucleotide phosphate => 4-Aminobutanoate + 2 H+ + Nicotinamide adenine dinucleotide phosphate - reduced in the cytosol. 4-Aminobutyraldehyde:NAD+ oxidoreductase (EC 1.2.1.3), encoded by WP_090845734.1.
Subsystem: Urea cycle and metabolism of amino groups

- ATP + Coenzyme A + Propionate (n-C3:0) => AMP + Propanoyl-CoA + Diphosphate in the cytosol. Acetyl-CoA synthase (propionate) (EC 6.2.1.17), encoded by WP_090846933.1 or WP_090848831.1.
Subsystem: Propanoate metabolism

- DAMP + DATP <=> 2 DADP in the cytosol. Adenylate kinase (d form), encoded by WP_090848048.1.
- ATP + H+ + Sulfate => Adenosine 5'-phosphosulfate + Diphosphate in the cytosol. Sulfate adenylyltransferase (EC 2.7.7.4), encoded by WP_090846958.1.
Subsystem: Nucleotides

- 5-amino-1-(5-phospho-D-ribosyl)imidazole + 2 H+ => 4-Amino-5-hydroxymethyl-2-methylpyrimidine + Glycolaldehyde + Phosphate in the cytosol. 4 amino 5 hydroxymethyl 2 methylpyrimidine synthetase, no gene assigned.
Subsystem: Thiamine metabolism

- 5-amino-1-(5-phospho-D-ribosyl)imidazole + CO2 <=> 5-amino-1-(5-phospho-D-ribosyl)imidazole-4-carboxylate + H+ in the cytosol. Phosphoribosylaminoimidazole carboxylase (EC 4.1.1.21), encoded by WP_090846966.1 and WP_090846968.1.
Subsystem: IMP Biosynthesis

- 2-Oxoglutarate + D-Alanine <=> D-Glutamate + Pyruvate in the cytosol. D-alanine transaminase (EC 2.6.1.21), encoded by WP_090848037.1.
Subsystem: Stickland Reaction

- D-Glyceraldehyde + H+ + Nicotinamide adenine dinucleotide phosphate - reduced => Glycerol + Nicotinamide adenine dinucleotide phosphate in the cytosol. Alcohol dehydrogenase  glycerol  NADP (EC 1.1.1.72), encoded by WP_090847985.1.
- D-Glyceraldehyde + H2O + Nicotinamide adenine dinucleotide => (R)-Glycerate + 2 H+ + Nicotinamide adenine dinucleotide - reduced in the cytosol. D-Glyceraldehyde dehydrogenase (EC 1.2.1.3), encoded by WP_090845734.1 or WP_090846044.1.
Subsystem: Glycerolipid metabolism

- Formaldehyde + H2O + Nicotinamide adenine dinucleotide => Formate + 2 H+ + Nicotinamide adenine dinucleotide - reduced in the cytosol. Aldehyde dehydrogenase  formaldehyde  NAD (EC 1.2.1.46), encoded by WP_090846044.1.
Subsystem: Redox Metabolism

- Betaine aldehyde + H2O + Nicotinamide adenine dinucleotide => Glycine betaine + 2 H+ + Nicotinamide adenine dinucleotide - reduced in the cytosol. Betaine-aldehyde dehydrogenase (EC 1.2.1.8), encoded by WP_090846044.1.
- Glycine + H+ + Lipoylprotein => CO2 + S Aminomethyldihydrolipoylprotein in the cytosol. Glycine-cleavage complex (EC 1.4.4.2), encoded by WP_090847884.1.
Subsystem: Glycine, serine and threonine metabolism

- Betaine aldehyde + H2O + Nicotinamide adenine dinucleotide phosphate => Glycine betaine + 2 H+ + Nicotinamide adenine dinucleotide phosphate - reduced in the cytosol. Betaine-aldehyde dehydrogenase (EC 1.2.1.8), encoded by WP_090846044.1.
- H2O + Choline sulfate => Choline + H+ + Sulfate in the cytosol. CHOLINE-SULFATASE-RXN (EC 3.1.6.6), encoded by WP_090846775.1.
Subsystem: Alternate Carbon and Nitrogen source, Amines and Polyamines Metabolism

- H2O + CDP-Diacylglycerol Hp specific => CMP + 2 H+ + Phosphatidic acid Hp specific in the cytosol. CDAPPA HP (EC 3.6.1.26), no gene assigned.
- CTP + H+ + Phosphatidic acid Hp specific <=> Diphosphate + CDP-Diacylglycerol Hp specific in the cytosol. DASYN HP (EC 2.7.7.41), encoded by WP_090846155.1.
Subsystem: Glycerolipid Synthesis

- Phosphate + Cellobiose <=> D-Glucose 1-phosphate + D-Glucose in the cytosol. Cellobiose phosphorylase (EC 2.4.1.20), encoded by WP_090848385.1.
Subsystem: Cellulose Metabolism

- Choline + Nicotinamide adenine dinucleotide => Betaine aldehyde + H+ + Nicotinamide adenine dinucleotide - reduced in the cytosol. Choline dehydrogenase (EC 1.1.1.1), encoded by WP_090848391.1.
- D-Alanine + H2O + O2 => Hydrogen peroxide + Ammonium + Pyruvate in the cytosol. D amino acid oxidase (EC 1.4.3.3), encoded by WP_090846038.1.
Subsystem: Other Amino Acid Metabolism

- Ferrocytochrome c C42H53FeN8O6S2 + Ferricytochrome c <=> Ferricytochrome b + Ferrocytochrome C in the cytosol. Cytochrome b Cytochrome c electron transfer, encoded by WP_090845599.1.
- Menaquinol 8 [cytosol] + 2 Ferricytochrome b [cytosol] => Menaquinone 8 [cytosol] + 2 H+ [periplasm] + 2 Ferrocytochrome c C42H53FeN8O6S2 [cytosol]. Cytochrome b Menaquinone oxidoreductase, no gene assigned.
Subsystem: Energy Metabolism

- ATP + Deoxyguanosine => ADP + DGMP + H+ in the cytosol. Deoxyguanosine kinase (EC 2.7.1.113, 2.7.1.145, 2.7.1.74), no gene assigned.
- Guanosine + H2O => Guanine + D-Ribose in the cytosol. Gnnuc (EC 3.2.2.8), encoded by WP_090846809.1.
Subsystem: Purine metabolism

- Coenzyme A + 2 H2O + 1,2-Dihydroxy-1,2-dihydrophenylacetyl-CoA => (3S)-3-Hydroxyadipyl-CoA + Acetyl-CoA + H+ + H2 in the cytosol. 1,2-Dihydroxy-1,2-dihydrophenylacetyl-CoA Hydratase/Isomerase/Ketothiolase complex, encoded by WP_090848105.1 and WP_090848118.1 and WP_090848191.1.
Subsystem: Phenylacetyl-CoA pathway

- D-Fructose 1-phosphate <=> Dihydroxyacetone phosphate + D-Glyceraldehyde in the cytosol. D Fructose 1 phosphate D glyceraldehyde 3 phosphate lyase (EC 4.1.2.13), encoded by WP_090848548.1.
- GTP + H+ + D-Mannose 1-phosphate => GDP-D-mannose + Diphosphate in the cytosol. Mannose 1 phosphate guanylyltransferase (EC 2.7.7.13), encoded by WP_090847989.1.
Subsystem: Fructose and mannose metabolism

- Formate + Nicotinamide adenine dinucleotide => CO2 + Nicotinamide adenine dinucleotide - reduced in the cytosol. Formate dehydrogenase (EC 1.2.1.2), encoded by (WP_090848563.1 and WP_090848564.1 and WP_090848693.1) or (WP_090846403.1 and WP_090846405.1 and WP_090846409.1 and WP_090847477.1).
Subsystem: Methane metabolism

- 5,6,7,8-Tetrahydrofolate + S Aminomethyldihydrolipoylprotein => 5,10-Methylenetetrahydrofolate + Ammonium + Dihydrolipolprotein in the cytosol. Glycine cleavage complex (EC 2.1.2.10), no gene assigned.
Subsystem: One carbon pool by folate

- H2O + Tryptophanyl-beta-D-glucuronide => D-Glucuronate + H+ + L-Tryptophan in the cytosol. Beta-glucuronidase (tryptophanyl), no gene assigned.
- L-Tryptophan + UDP-D-glucuronate <=> UDP + Tryptophanyl-beta-D-glucuronide in the cytosol. Glucuronosyltransferase (tryptophanyl), no gene assigned.
Subsystem: Galactose metabolism

- Glyoxylate + H+ + Nicotinamide adenine dinucleotide - reduced => Glycolate + Nicotinamide adenine dinucleotide in the cytosol. Glycolate dehydrogenase (NAD) (EC 1.1.1.79), encoded by WP_090846070.1.
- Glyoxylate + H+ + Nicotinamide adenine dinucleotide phosphate - reduced => Glycolate + Nicotinamide adenine dinucleotide phosphate in the cytosol. Glycolate dehydrogenase (NADP) (EC 1.1.1.79), encoded by WP_090846070.1.
Subsystem: Glyoxylate Metabolism

- 2 Reduced glutathione + Hydrogen peroxide => Oxidized glutathione + 2 H2O in the cytosol. Glutathione peridoxase (EC 1.11.1.9), encoded by WP_090846818.1.
Subsystem: Glutathione metabolism

- Hydroxymethylglutaryl CoA => Acetoacetate + Acetyl-CoA in the cytosol. Hydroxymethylglutaryl-CoA lyase (EC 4.1.3.4), encoded by WP_090848828.1.
Subsystem: Terpenoid backbone biosynthesis

- Potassium [cytosol] + H+ [extracellular space] => H+ [cytosol] + Potassium [extracellular space]. Potassium transport out via proton antiport, encoded by WP_090848005.1 or WP_090848006.1 or WP_090848007.1 or WP_090848009.1 or WP_090848176.1.
Subsystem: Channel-type facilitator

- D-Glucose 6-phosphate => 1D-myo-Inositol 1-phosphate in the cytosol. Myo Inositol 1 phosphate synthase (EC 5.5.1.4), no gene assigned.
Subsystem: Inositol phosphate metabolism

- Coenzyme A + Nicotinamide adenine dinucleotide + Propanal <=> H+ + Nicotinamide adenine dinucleotide - reduced + Propanoyl-CoA in the cytosol. Methylmalonate-semialdehyde dehydrogenase (propanol) (EC 1.2.1.87), encoded by WP_090845649.1.
Subsystem: 1 2 Propanediol Catabolism

- Coenzyme A + Malonate semialdehyde + Nicotinamide adenine dinucleotide => Acetyl-CoA + CO2 + Nicotinamide adenine dinucleotide - reduced in the cytosol. Methylmalonate-semialdehyde dehydrogenase (malonic semialdehyde) (EC 1.2.1.27), encoded by WP_090845649.1.
Subsystem: Inositol Metabolism

- H+ + Ammonia <=> Ammonium in the cytosol. Ammomnium proton dissociation, spontaneous (no gene).
Subsystem: Other

- ATP + H2O => ADP + H+ + Phosphate in the cytosol. Nucleoside-triphosphatase (ATP) (EC 3.6.4.9), encoded by WP_090848015.1 or WP_090848349.1.
- ATP + H2O => ADP + H+ + Phosphate in the cytosol. ATP maintenance requirement (EC 3.6.1.15, 3.6.1.3, 3.6.1.5), spontaneous (no gene).
Subsystem: Biomass and maintenance functions

- Phenylacetic acid [extracellular space] <=> Phenylacetic acid [periplasm]. Phenylacetic acid transport via outer membrane porin, encoded by WP_090848372.1.
Subsystem: Aromatic Acid Breakdown

- H+ + Pyruvate + Lipoamide => CO2 + S-Acetyldihydrolipoamide in the cytosol. Pyruvate dehydrogenase (lipoamide) (EC 1.2.4.1), encoded by WP_090846474.1 or WP_090848124.1.
- Coenzyme A + S-Acetyldihydrolipoamide <=> Acetyl-CoA + Dihydrolipoamide in the cytosol. Pyruvate dehydrogenase (dihydrolipoamide) reversible (EC 2.3.1.12), encoded by WP_090848125.1.
Subsystem: Gluconeogenesis

- H2 + O2 + Phenylacetyl-CoA => 1,2-Dihydroxy-1,2-dihydrophenylacetyl-CoA in the cytosol. Phenylacetyl-CoA oxygenase/reductase, encoded by WP_090848113.1 and WP_090848114.1 and WP_090848115.1 and WP_090848116.1 and WP_090848117.1.
Subsystem: Phenylalanine metabolism

- ATP + Diphosphate => ADP + Inorganic triphosphate in the cytosol. Polyphosphate kinase, encoded by WP_090847290.1.
Subsystem: Respiration

- ATP + N2-Formyl-N1-(5-phospho-D-ribosyl)glycinamide + L-Glutamine + H2O => ADP + 2-(Formamido)-N1-(5-phospho-D-ribosyl)acetamidine + L-Glutamate + 2 H+ + Phosphate in the cytosol. Phosphoribosylformylglycinamidine synthase (EC 6.3.5.3), encoded by WP_090846224.1 and WP_090846399.1 and WP_090848138.1.
- 2 H2O + O2 + Urate => Allantoin + CO2 + Hydrogen peroxide in the cytosol. Uricase (EC 1.7.3.3), encoded by WP_090847276.1.
Subsystem: Nucleotides and nucleic acids

- ATP + D-Ribulose 5-phosphate => ADP + H+ + D-Ribulose 1,5-bisphosphate in the cytosol. Phosphoribulokinase (EC 2.7.1.19), no gene assigned.
Subsystem: Calvin cycle/Pentose phosphate pathway

- O2 + Pyridoxine => Hydrogen peroxide + Pyridoxal in the cytosol. Pyridoxine oxidase (EC 1.4.3.5), encoded by WP_090846864.1.
Subsystem: Vitamin B6 metabolism

- O2 + D-Ribulose 1,5-bisphosphate => 2-Phosphoglycolate + 3-Phospho-D-glycerate + 2 H+ in the cytosol. Ribulose-bisphosphate carboxylase (EC 4.1.1.39), encoded by WP_090848549.1 and WP_090848550.1.
Subsystem: Carbon fixation

- H+ [extracellular space] + Ribitol [extracellular space] => H+ [cytosol] + Ribitol [cytosol]. Ribitol transport in via proton symporter, no gene assigned.
- Nicotinamide adenine dinucleotide + Ribitol <=> H+ + Nicotinamide adenine dinucleotide - reduced + D-Ribulose in the cytosol. Ribitol dehydrogenase (EC 1.1.1.56), encoded by WP_090849001.1.
Subsystem: Pentose and glucuronate interconversions

- Isochorismate + Succinic semialdehyde => 2-Succinyl-6-hydroxy-2,4-cyclohexadiene-1-carboxylate + Pyruvate in the cytosol. SHCHCS, no gene assigned.
Subsystem: Cofactor Metabolism

- Pyruvate + L-Serine <=> L-Alanine + Hydroxypyruvate in the cytosol. Serine-pyruvate aminotransferase (EC 2.6.1.51), encoded by WP_090846678.1 or WP_090847155.1.
Subsystem: Alanine, aspartate and glutamate metabolism

- H+ + Nicotinamide adenine dinucleotide phosphate - reduced + Succinyl-CoA <=> Coenzyme A + Nicotinamide adenine dinucleotide phosphate + Succinic semialdehyde in the cytosol. Succinyl-coA reductase (NADPH) (EC 1.2.1.76), encoded by WP_090847748.1.
Subsystem: Oxidoreduction of electron transfer metabolites

- ATP [cytosol] + H2O [cytosol] + Succinate [extracellular space] => ADP [cytosol] + H+ [cytosol] + Phosphate [cytosol] + Succinate [cytosol]. Succinate transport via ABC system, encoded by WP_090848194.1.
Subsystem: SUCC transport

- Hydrogen peroxide + Reduced thioredoxin => 2 H2O + Oxidized thioredoxin in the cytosol. Hydrogen peroxide reductase (thioredoxin) (EC 1.11.1.16), encoded by WP_090846818.1.
Subsystem: Cofactor and Prosthetic Group Metabolism

- ATP [cytosol] + H2O [cytosol] + L-Threonine [extracellular space] => ADP [cytosol] + H+ [cytosol] + Phosphate [cytosol] + L-Threonine [cytosol]. L-threonine transport via ABC system, encoded by (WP_090845924.1 and WP_090847188.1 and WP_090847190.1 and WP_090848089.1 and WP_090848688.1) or (WP_090848109.1 and WP_090848110.1 and WP_090849202.1 and WP_090849204.1 and WP_090849206.1).
Subsystem: ATP-driven transport

- 2-Oxoglutarate + L-Tryptophan <=> L-Glutamate + Indolepyruvate in the cytosol. Tryptophan transaminase (EC 2.6.1.27), encoded by WP_090846839.1 or WP_090847733.1 or WP_090848400.1.
Subsystem: Tryptophan metabolism

- H2O + UDP-N-acetyl-D-glucosamine => N-Acetyl-D-mannosamine + H+ + UDP in the cytosol. UDP-N-acetyl-D-glucosamine 2-epimerase (Hydrolysis) (EC 5.1.3.7), encoded by WP_090847067.1.
Subsystem: Aminosugar metabolism

- ATP [cytosol] + H2O [cytosol] + Urea [periplasm] => ADP [cytosol] + H+ [cytosol] + Phosphate [cytosol] + Urea [cytosol]. Urea transport via ABC system (periplasm), encoded by WP_090847083.1 and WP_090847087.1 and WP_090848091.1 and WP_090848749.1 and WP_090849210.1.
Subsystem: Transport, ABC system